MapMan bin: Protein biosynthesis > translation initiation > Pre-Initiation Complex (PIC) module > eIF3 mRNA-to-PIC binding complex > component eIF3l
Species: Zea mays
Database: MapMan bin assignment (PLAZA 5.0)
Identifier: 17.4.1.3.12
Parent bin: Protein biosynthesis > translation initiation > Pre-Initiation Complex (PIC) module > eIF3 mRNA-to-PIC binding complex

Genes assigned to this bin (2):
- LOC100279318 (eukaryotic translation initiation factor 3 subunit 6-interacting protein)
- LOC103649546 (eukaryotic translation initiation factor 3 subunit L-like)
